One subsystem of phaeogem Pelvetia canaliculata, a genome-scale metabolic model of Pelvetia canaliculata: 7 reactions and 36 genes.

1. serotonin sulfotransferase
   serotonin + 3'-phosphoadenylyl-sulfate → adenosine 3',5'-bisphosphate + serotonin O-sulfate + H+  (cytosol)
   Genes: (P_canaliculata_contig20299_10175_1 and P_canaliculata_contig2119_10529_1) or (P_canaliculata_contig14683_5921_1) or (P_canaliculata_contig5442_18398_1)

2. 5-Hydroxytryptamine:oxygen
   serotonin + dioxygen + H2O → 5-hydroxyindole acetaldehyde + ammonium + hydrogen peroxide  (cytosol)
   Genes: (P_canaliculata_contig9387_23395_1) or (P_canaliculata_contig53557_18250_1)

3. RXN-10779
   L-cysteine + 5-hydroxyindole acetaldehyde ⇌ 5-hydroxyindole thiazolidine carboxylate + H2O + H+  (cytosol)

4. 5-Hydroxyindoleacetaldehyde:NAD+ oxidoreductase
   5-hydroxyindole acetaldehyde + NAD+ + H2O → 5-hydroxyindole acetate + NADH + 2 H+  (cytosol)
   Genes: (P_canaliculata_contig24343_11665_1 and P_canaliculata_contig27446_12692_1) or (P_canaliculata_contig3567_14855_1) or (P_canaliculata_contig6235_19556_1) or (P_canaliculata_contig1783_9026_1) or (P_canaliculata_contig384_15462_1) or (P_canaliculata_contig116_2056_1) or (P_canaliculata_contig442_16644_1) or (P_canaliculata_contig146229_5861_1 and P_canaliculata_contig11909_2455_1) or (P_canaliculata_contig68_20241_1) or (P_canaliculata_contig11537_1962_1)

5. 5-hydroxytryptophol dehydrogenase
   5-hydroxyindole acetaldehyde + NADH + H+ → 5-hydroxytryptophol + NAD+  (cytosol)
   Genes: (P_canaliculata_contig731_20868_1) or (P_canaliculata_contig2928_13281_1) or (P_canaliculata_contig6416_19796_1 and P_canaliculata_contig28_12900_1) or (P_canaliculata_contig25588_12130_1)

6. 5-hydroxytryptophol sulfotransferase
   5-hydroxytryptophol + 3'-phosphoadenylyl-sulfate → adenosine 3',5'-bisphosphate + H+ + 5-hydroxytryptophol sulfate  (cytosol)
   Genes: (P_canaliculata_contig20299_10175_1 and P_canaliculata_contig2119_10529_1) or (P_canaliculata_contig14683_5921_1) or (P_canaliculata_contig5442_18398_1)

7. 5-hydroxytryptophol UDP-glucuronosyltransferase
   UDP-α-D-glucuronate + 5-hydroxytryptophol → 5-hydroxytryptophol glucuronide + UDP + H+  (cytosol)
   Genes: (P_canaliculata_contig60912_19378_1) or (P_canaliculata_contig8034_21765_1) or (P_canaliculata_contig7299_20847_1) or (P_canaliculata_contig8161_21924_1) or (P_canaliculata_contig4908_17544_1) or (P_canaliculata_contig17919_9086_1) or (P_canaliculata_contig45713_16929_1) or (P_canaliculata_contig41383_16056_1) or (P_canaliculata_contig1086_1131_1) or (P_canaliculata_contig2152_10649_1) or (P_canaliculata_contig20630_10292_1) or (P_canaliculata_contig1628_7718_1) or (P_canaliculata_contig830_22083_1)

Genes: P_canaliculata_contig20299_10175_1, P_canaliculata_contig2119_10529_1, P_canaliculata_contig14683_5921_1, P_canaliculata_contig5442_18398_1, P_canaliculata_contig9387_23395_1, P_canaliculata_contig53557_18250_1, P_canaliculata_contig24343_11665_1, P_canaliculata_contig27446_12692_1, P_canaliculata_contig3567_14855_1, P_canaliculata_contig6235_19556_1, P_canaliculata_contig1783_9026_1, P_canaliculata_contig384_15462_1, P_canaliculata_contig116_2056_1, P_canaliculata_contig442_16644_1, P_canaliculata_contig146229_5861_1, P_canaliculata_contig11909_2455_1, P_canaliculata_contig68_20241_1, P_canaliculata_contig11537_1962_1, P_canaliculata_contig731_20868_1, P_canaliculata_contig2928_13281_1, P_canaliculata_contig6416_19796_1, P_canaliculata_contig28_12900_1, P_canaliculata_contig25588_12130_1, P_canaliculata_contig60912_19378_1, P_canaliculata_contig8034_21765_1, P_canaliculata_contig7299_20847_1, P_canaliculata_contig8161_21924_1, P_canaliculata_contig4908_17544_1, P_canaliculata_contig17919_9086_1, P_canaliculata_contig45713_16929_1, P_canaliculata_contig41383_16056_1, P_canaliculata_contig1086_1131_1, P_canaliculata_contig2152_10649_1, P_canaliculata_contig20630_10292_1, P_canaliculata_contig1628_7718_1, P_canaliculata_contig830_22083_1

Subsystem: serotonin degradation